Organism: Vaccinium macrocarpon
Source: MapMan bin assignment (PLAZA 5.0)

Genes assigned to this bin (4):
vmacro00614, vmacro01557, vmacro19572, vmacro19736

MapMan bin: Protein homeostasis > protein quality control > ER Quality Control (ERQC) machinery > calnexin/calreticulin chaperone system > CNX-CRT cycle > lectin chaperone (CRT)
Identifier: 19.1.1.1.1.2
Parent bin: Protein homeostasis > protein quality control > ER Quality Control (ERQC) machinery > calnexin/calreticulin chaperone system > CNX-CRT cycle
